Lipid metabolism > sphingolipid biosynthesis > serine C-palmitoyltransferase complex > catalytic subunit LCB1
Oropetium thomaeum, MapMan bin assignment (PLAZA 5.0)

Identifier: 5.4.1.1
Parent bin: Lipid metabolism > sphingolipid biosynthesis > serine C-palmitoyltransferase complex

Genes assigned to this bin (1):
- Ot_Chr4_g00716
